Glycogen biosynthesis in Leptospira ellinghausenii

Class: Glycan biosynthesis. Proteins placed by automatic annotation (unreviewed entries).

Member: starch synthase (EC 2.4.1.21). Genes: glgA (LPTSP2_31900, A0A2P2DGW6)
  [(1->4)-alpha-D-glucosyl](n) + ADP-alpha-D-glucose = [(1->4)-alpha-D-glucosyl](n+1) + ADP + H(+) [RHEA:18189]
